AMP biosynthesis via salvage pathway in Mucisphaera calidilacus

Class: Purine metabolism. Proteins placed by automatic annotation (unreviewed entries).

Sub-pathway: AMP from ADP
Step 1 of 1: adenylate kinase (EC 2.7.4.3). Genes: adk (Pan265_28860, A0A518C1B8)
  AMP + ATP = 2 ADP [RHEA:12973]

Sub-pathway: AMP from adenine
Step 1 of 1: adenine phosphoribosyltransferase (EC 2.4.2.7). Genes: apt (Pan265_27740, A0A518C105)
  AMP + diphosphate = 5-phospho-alpha-D-ribose 1-diphosphate + adenine [RHEA:16609]
